Polyunsaturated fatty acid biosynthesis in Crotophaga sulcirostris

Class: Lipid metabolism. Proteins placed by automatic annotation (unreviewed entries).

Other members. Genes: Fads1_1 (CROSUL_R08984, A0A7K5HX79)
